A KEGG organism pathway
Organism: Tupaia chinensis (Chinese tree shrew) (Eukaryotes > Animals > Mammals > Scandentia)
Genes are placed on KEGG's reference pathway by orthology. The organism may not use every step.

Interactions and regulation (reference wiring, genes placed by orthology)
* The complex of IGF1R + INS activates IRS1/IRS4/106735628 [IRS3].
* The complex of IGF1R + INS indirectly activates HRAS group (HRAS, KRAS, NRAS, MRAS, RRAS, RRAS2, 106734036 [RRAS2]).
* IRS1/IRS4/106735628 [IRS3] activates PIK3CA group (PIK3CA, PIK3CD, PIK3CB, PIK3R2, PIK3R3, PIK3R1, 106736453 [PIK3CA_B_D]).
* PIK3CA group activates Phosphatidylinositol-3,4,5-trisphosphate by phosphorylation.
* Phosphatidylinositol-3,4,5-trisphosphate activates PDPK1.
* PDPK1 activates AKT2/AKT3/AKT1 by phosphorylation.
* AKT2/AKT3/AKT1 inhibits the complex of TSC2 + TSC1 by phosphorylation.
* The complex of TSC2 + TSC1 inhibits RHEB.
* RHEB activates the complex of RPTOR + DEPTOR + MTOR + AKT1S1 + MLST8.
* The complex of RPTOR + DEPTOR + MTOR + AKT1S1 + MLST8 activates IGBP1/102485941 [IGBP1] and RPS6KB2/RPS6KB1.
* The complex of RPTOR + DEPTOR + MTOR + AKT1S1 + MLST8 inhibits ULK1/ULK2 and ATG13 by phosphorylation.
* RPS6KB2/RPS6KB1 indirectly inhibits IRS1/IRS4/106735628 [IRS3].
* IGBP1/102485941 [IGBP1] activates PPP2CA/PPP2CB/102487950 [PPP2C].
* PPP2CA/PPP2CB/102487950 [PPP2C] inhibits ULK1/ULK2 by dephosphorylation.
* ULK1/ULK2 activates ATG2A/ATG2B, RB1CC1, ATG13, BECN1/BECN2, AMBRA1 and SMCR8 by phosphorylation.
* ULK1/ULK2 activates ATG14.
* ULK1/ULK2 binds ATG101.
* ATG13 activates ATG9B/ATG9A and ATG14.
* ATG13 binds RB1CC1 and ATG101.
* RB1CC1 activates ATG16L1/ATG16L2.
* ATG14 activates NRBF2.
* ATG14 binds BECN1/BECN2.
* BECN1/BECN2 activates NRBF2 and PIK3C3.
* NRBF2 activates PIK3C3.
* PIK3C3 activates 1-Phosphatidyl-D-myo-inositol by phosphorylation.
* ATG2A/ATG2B binds WIPI2 group (WIPI2, WIPI1, WDR45, WDR45B).
* WIPI2 group activates ATG16L1/ATG16L2.
* AMBRA1 activates BECN1/BECN2 by phosphorylation.
* AMBRA1 activates TRAF6.
* TRAF6 activates ULK1/ULK2 by ubiquitination.
* HRAS group indirectly activates PDPK1.
* HRAS group activates RAF1.
* RAF1 activates MAP2K1/MAP2K2 by phosphorylation.
* MAP2K1/MAP2K2 activates MAPK3/MAPK1 by phosphorylation.
* MAPK3/MAPK1 activates the complex of TSC2 + TSC1 by phosphorylation.
* PTEN inhibits Phosphatidylinositol-3,4,5-trisphosphate by dephosphorylation.
* DEPTOR inhibits MTOR.
* The complex of TBK1 + TANK activates SMCR8 by phosphorylation.
* The complex of C9orf72 + WDR41 + SMCR8 activates RAB8A/RAB39B.
* RAB8A/RAB39B binds GDP.
* RAB8A/RAB39B binds GTP.
* RAB8A/RAB39B activates SQSTM1.
* RAB1A activates C9orf72.
* C9orf72 binds ULK1/ULK2, ATG13 and RB1CC1.
* HIF1A indirectly activates DDIT4 and BNIP3.
* BNIP3 inhibits RHEB and the complex of BCL2 + BCL2L1.
* The complex of BCL2 + BCL2L1 inhibits BECN1/BECN2.
* DDIT4 activates the complex of TSC2 + TSC1.
* PRKCD activates MAPK8/MAPK10/MAPK9.
* MAPK8/MAPK10/MAPK9 inhibits the complex of BCL2 + BCL2L1 by phosphorylation.
* The complex of RRAGA/RRAGB + RRAGC/RRAGD activates the complex of RPTOR + DEPTOR + MTOR + AKT1S1 + MLST8.
* MLST8 binds MTOR.
* CAMKK2 activates PRKAA2/PRKAA1 by phosphorylation.
* PRKAA2/PRKAA1 activates the complex of TSC2 + TSC1 by phosphorylation.
* PRKAA2/PRKAA1 inhibits RPTOR by phosphorylation.
* RPTOR binds MTOR.
* MAP3K7 activates PRKAA2/PRKAA1 by phosphorylation.
* PRKACA/PRKACB inhibits PRKAA2/PRKAA1, ULK1/ULK2, ATG13 and GABARAP group (GABARAP, GABARAPL1, GABARAPL2, MAP1LC3C, MAP1LC3B, MAP1LC3A, 102501394 [GABARAP]) by phosphorylation.
* PRKACA/PRKACB activates AKT1S1 by phosphorylation.
* AKT1S1 inhibits MTOR and RPTOR.
* ITPR1 inhibits BECN1/BECN2.
* TP53INP2 activates GABARAP group.
* STX17 activates ATG14.
* SUPT20H activates ATG9B/ATG9A.
* SH3GLB1 activates UVRAG and ATG9B/ATG9A.
* UVRAG indirectly inhibits ATG14.
* UVRAG activates RUBCN and BECN1/BECN2.
* RUBCN indirectly inhibits PIK3C3.
* PRAP1 indirectly activates STK11.
* STK11 activates PRKAA2/PRKAA1 by phosphorylation.
* ERN1 indirectly activates MAPK8/MAPK10/MAPK9.
* EIF2AK3 phosphorylates EIF2S1.
* EIF2AK4 phosphorylates EIF2S1.
* DAPK2/DAPK1/DAPK3 activates BECN1/BECN2 by phosphorylation.
* BAD inhibits the complex of BCL2 + BCL2L1.
* 106733777 [HMGB1]/106735435 [HMGB1] activates BECN1/BECN2.
* PIK3R4 activates PIK3C3.
* MTMR4/MTMR3 inhibits 1-Phosphatidyl-1D-myo-inositol 3-phosphate by dephosphorylation.
* 1-Phosphatidyl-1D-myo-inositol 3-phosphate activates WIPI2 group and ZFYVE1.
* MTMR14 inhibits 1-Phosphatidyl-1D-myo-inositol 3-phosphate by dephosphorylation.
* ATG7 activates ATG12 and GABARAP group.
* ATG12 binds ATG5.
* ATG10 activates ATG12.
* ATG16L1/ATG16L2 binds the complex of ATG5 + ATG12.
* RAB33B activates ATG16L1/ATG16L2.
* The complex of ATG12 + ATG5 + ATG16L1/ATG16L2 activates ATG3.
* The complex of ATG12 + ATG5 + ATG16L1/ATG16L2 indirectly activates GABARAP group.
* ATG3 activates GABARAP group.
* PRKCQ indirectly activates GABARAP group.
* ATG4D group (ATG4D, ATG4A, ATG4B, ATG4C) activates GABARAP group.
* CFLAR inhibits ATG3.
* Phosphatidylethanolamine binds GABARAP group.
* GABARAP group binds SQSTM1 group (SQSTM1, NBR1, OPTN, CALCOCO2, TAX1BP1, WDFY3, 102469605 [TAX1BP1]).
* SQSTM1 group binds UBA52 group (UBA52, RPS27A, UBB, 102487892 [RP-L40e], 102489199 [RP-L40e], 102474161 [RP-S27Ae], 102482992 [RP-S27Ae], 106736149 [RP-S27Ae]).
* STX17 binds SNAP29.
* SNAP29 binds VAMP8.
* YKT6 binds SNAP29.
* SNAP29 binds STX7.
* GABARAP group binds EPG5, PLEKHM1, VPS11 group (VPS11, VPS16, VPS18, VPS33A, VPS39, VPS41), BIRC6 and GORASP2/GORASP1.
* EPG5 binds RAB7A/RAB7B.
* GORASP2/GORASP1 binds LAMP2/LAMP1.
* VPS11 group binds RAB7A/RAB7B.
* PLEKHM1 binds RAB7A/RAB7B.

Genes
* MAP1LC3C (102467810): microtubule associated protein 1 light chain 3 gamma [K10435]
* VPS41 (102467826): VPS41, HOPS complex subunit [K20184]
* MRAS (102468234): muscle RAS oncogene homolog [K07831]
* EIF2AK3 (102468736): eukaryotic translation initiation factor 2 alpha kinase 3 [K08860; EC 2.7.11.1]
* RRAGA (102469301): ras-related GTP-binding protein A [K16185]
* PIK3R2 (102469401): phosphoinositide-3-kinase regulatory subunit 2 [K02649]
* 102469605: tax1-binding protein 1 homolog [K21347]
* VPS39 (102470222): VPS39, HOPS complex subunit [K20183]
* EIF2S1 (102470650): eukaryotic translation initiation factor 2 subunit alpha [K03237]
* RPTOR (102470795): regulatory associated protein of MTOR complex 1 [K07204]
* RB1CC1 (102470897): RB1 inducible coiled-coil 1 [K17589]
* ATG10 (102471073): autophagy related 10 [K17888]
* ATG2A (102471546): autophagy related 2A [K17906]
* VPS33A (102472094): VPS33A, CORVET/HOPS core subunit [K20182]
* AKT2 (102472172): AKT serine/threonine kinase 2 [K04456; EC 2.7.11.1]
* MAPK8 (102472233): mitogen-activated protein kinase 8 [K04440; EC 2.7.11.24]
* SMCR8 (102472641): Smith-Magenis syndrome chromosome region, candidate 8 [K23611]
* ATG16L1 (102472744): autophagy related 16 like 1 [K17890]
* PIK3C3 (102473351): phosphatidylinositol 3-kinase catalytic subunit type 3 [K00914; EC 2.7.1.137]
* ATG5 (102473456): autophagy related 5 [K08339]
* GORASP2 (102473463): golgi reassembly stacking protein 2 [K26797]
* IGF1R (102473496): insulin like growth factor 1 receptor [K05087; EC 2.7.10.1]
* ITPR1 (102473622): inositol 1,4,5-trisphosphate receptor type 1 [K04958]
* LAMP2 (102473678): lysosomal associated membrane protein 2 [K06528]
* BIRC6 (102473705): baculoviral IAP repeat containing 6 [K10586; EC 2.3.2.23]
* 102474161: ubiquitin-small subunit ribosomal protein S27Ae [K02977]
* AKT3 (102474297): AKT serine/threonine kinase 3 [K04456; EC 2.7.11.1]
* CTSD (102474582): cathepsin D [K01379; EC 3.4.23.5]
* BCL2 (102474592): BCL2, apoptosis regulator [K02161]
* ATG4D (102474758): autophagy related 4D cysteine peptidase [K08342; EC 3.4.22.-]
* ATG7 (102475031): autophagy related 7 [K08337]
* ATG9B (102475214): autophagy related 9B [K17907]
* RAB1A (102475393): RAB1A, member RAS oncogene family [K07874]
* MAP1LC3B (102475394): microtubule associated protein 1 light chain 3 beta [K10435]
* RPS6KB2 (102475423): ribosomal protein S6 kinase B2 [K04688; EC 2.7.11.1]
* 102475532: cathepsin L1 [K01365; EC 3.4.22.15]
* MAPK10 (102475730): mitogen-activated protein kinase 10 [K04440; EC 2.7.11.24]
* ATG2B (102475854): autophagy related 2B [K17906]
* MTMR4 (102476361): myotubularin related protein 4 [K18082; EC 3.1.3.48, 3.1.3.64, 3.1.3.95]
* MAP2K1 (102476496): mitogen-activated protein kinase kinase 1 [K04368; EC 2.7.12.2]
* PIK3R4 (102476949): phosphoinositide-3-kinase regulatory subunit 4 [K08333; EC 2.7.11.1]
* ULK1 (102477255): unc-51 like autophagy activating kinase 1 [K21357; EC 2.7.11.1]
* MAP3K7 (102477331): mitogen-activated protein kinase kinase kinase 7 [K04427; EC 2.7.11.25]
* UBA52 (102477411): ubiquitin A-52 residue ribosomal protein fusion product 1 [K02927]
* RAB7B (102477807): RAB7B, member RAS oncogene family [K07898]
* WIPI2 (102477819): WD repeat domain, phosphoinositide interacting 2 [K17908]
* OPTN (102477877): optineurin [K19946]
* PRKACA (102478525): protein kinase cAMP-activated catalytic subunit alpha [K04345; EC 2.7.11.11]
* PPP2CA (102479161): protein phosphatase 2 catalytic subunit alpha [K04382; EC 3.1.3.16]
* RRAGC (102479222): Ras related GTP binding C [K16186]
* RAB33B (102480078): RAB33B, member RAS oncogene family [K07920]
* VAMP8 (102480117): vesicle associated membrane protein 8 [K08512]
* DAPK2 (102480476): death associated protein kinase 2 [K08803; EC 2.7.11.1]
* MAP1LC3A (102480495): microtubule associated protein 1 light chain 3 alpha [K10435]
* EPG5 (102480638): ectopic P-granules autophagy protein 5 homolog [K23883]
* NRBF2 (102480731): nuclear receptor binding factor 2 [K21246]
* INS (102481191): insulin [K04526]
* VPS18 (102481334): VPS18, CORVET/HOPS core subunit [K20181]
* TANK (102481347): TRAF family member associated NFKB activator [K12650]
* ATG12 (102481748): autophagy related 12 [K08336]
* RAB8A (102481788): RAB8A, member RAS oncogene family [K07901]
* BNIP3 (102482055): BCL2 interacting protein 3 [K15464]
* TRAF6 (102482652): TNF receptor associated factor 6 [K03175; EC 2.3.2.27]
* 102482992: ubiquitin-small subunit ribosomal protein S27Ae [K02977]
* MAPK3 (102483057): mitogen-activated protein kinase 3 [K04371; EC 2.7.11.24]
* SNAP29 (102483282): synaptosome associated protein 29 [K08509]
* PIK3CA (102483329): phosphatidylinositol 4,5-bisphosphate 3-kinase catalytic subunit alpha isoform [K00922; EC 2.7.1.153]
* STX7 (102483442): syntaxin 7 [K08488]
* TSC1 (102483474): tuberous sclerosis 1 [K07206]
* RAB7A (102483527): RAB7A, member RAS oncogene family [K07897; EC 3.6.5.2]
* CTSB (102483590): cathepsin B [K01363; EC 3.4.22.1]
* MAP2K2 (102483700): mitogen-activated protein kinase kinase 2 [K04369; EC 2.7.12.2]
* LAMP1 (102483724): lysosomal associated membrane protein 1 [K06528]
* TBK1 (102484078): TANK binding kinase 1 [K05410; EC 2.7.11.10]
* TSC2 (102484276): tuberous sclerosis 2 [K07207]
* PIK3R3 (102484444): phosphoinositide-3-kinase regulatory subunit 3 [K02649]
* PIK3R1 (102484500): phosphoinositide-3-kinase regulatory subunit 1 [K02649]
* UBB (102484915): ubiquitin B [K08770]
* GABARAP (102485172): GABA type A receptor-associated protein [K08341]
* MTOR (102485262): mechanistic target of rapamycin [K07203; EC 2.7.11.1]
* VPS16 (102485293): VPS16, CORVET/HOPS core subunit [K20180]
* GABARAPL1 (102485377): GABA type A receptor associated protein like 1 [K08341]
* AKT1S1 (102485528): AKT1 substrate 1 [K16184]
* ATG4A (102485662): autophagy related 4A cysteine peptidase [K08342; EC 3.4.22.-]
* 102485941: immunoglobulin-binding protein 1-like [K17606]
* WDR45 (102486143): WD repeat domain 45 [K22991]
* STX17 (102486437): syntaxin 17 [K08491]
* BCL2L1 (102486626): BCL2 like 1 [K04570]
* ATG14 (102486807): autophagy related 14 [K17889]
* HIF1A (102486959): hypoxia inducible factor 1 alpha subunit [K08268]
* PRKCD (102487574): protein kinase C delta [K06068; EC 2.7.11.13]
* 102487892: ubiquitin-large subunit ribosomal protein L40e [K02927]
* 102487950: serine/threonine-protein phosphatase 2A catalytic subunit alpha isoform-like [K04382; EC 3.1.3.16]
* ATG16L2 (102488020): autophagy related 16 like 2 [K20868]
* MTMR14 (102488403): myotubularin related protein 14 [K18086; EC 3.1.3.64, 3.1.3.95]
* CALCOCO2 (102488530): calcium binding and coiled-coil domain 2 [K21348]
* BECN1 (102488975): beclin 1 [K08334]
* PTEN (102489114): phosphatase and tensin homolog [K01110; EC 3.1.3.16, 3.1.3.48, 3.1.3.67]
* 102489199: ubiquitin-large subunit ribosomal protein L40e [K02927]
* IRS4 (102489416): insulin receptor substrate 4 [K17446]
* 102490430: cathepsin L1 [K01365; EC 3.4.22.15]
* WDR45B (102490992): WD repeat domain 45B [K22991]
* PRKAA2 (102491119): protein kinase AMP-activated catalytic subunit alpha 2 [K07198; EC 2.7.11.31]
* 102491255: cruzipain-like [K01365; EC 3.4.22.15]
* PRAP1 (102491258): proline rich acidic protein 1 [K21250]
* SH3GLB1 (102491329): SH3 domain containing GRB2 like endophilin B1 [K11248]
* RRAS (102491386): related RAS viral (r-ras) oncogene homolog [K07829]
* WIPI1 (102491552): WD repeat domain, phosphoinositide interacting 1 [K17908]
* MLST8 (102491681): MTOR associated protein, LST8 homolog [K08266]
* AMBRA1 (102491780): autophagy and beclin 1 regulator 1 [K17985]
* ERN1 (102491971): endoplasmic reticulum to nucleus signaling 1 [K08852; EC 2.7.11.1, 3.1.26.-]
* YKT6 (102492554): YKT6 v-SNARE homolog (S. cerevisiae) [K08516]
* AKT1 (102492771): AKT serine/threonine kinase 1 [K04456; EC 2.7.11.1]
* ATG101 (102492798): autophagy related 101 [K19730]
* DDIT4 (102493011): DNA damage inducible transcript 4 [K08270]
* RPS6KB1 (102493152): ribosomal protein S6 kinase B1 [K04688; EC 2.7.11.1]
* HRAS (102493230): HRas proto-oncogene, GTPase [K02833]
* CAMKK2 (102493235): calcium/calmodulin dependent protein kinase kinase 2 [K07359; EC 2.7.11.17]
* ZFYVE1 (102493273): zinc finger FYVE-type containing 1 [K17603]
* UVRAG (102493447): UV radiation resistance associated [K21249]
* VPS11 (102493543): VPS11, CORVET/HOPS core subunit [K20179]
* TP53INP2 (102493891): tumor protein p53 inducible nuclear protein 2 [K21247]
* SUPT20H (102494248): SPT20 homolog, SAGA complex component [K21245]
* CFLAR (102494501): CASP8 and FADD like apoptosis regulator [K04724]
* WDR41 (102495112): WD repeat domain 41 [K23610]
* NBR1 (102495340): NBR1, autophagy cargo receptor [K17987]
* TAX1BP1 (102495486): Tax1 binding protein 1 [K21347]
* EIF2AK4 (102495513): eukaryotic translation initiation factor 2 alpha kinase 4 [K16196; EC 2.7.11.1]
* RRAGD (102495892): Ras related GTP binding D [K16186]
* DAPK1 (102495895): death associated protein kinase 1 [K08803; EC 2.7.11.1]
* MTMR3 (102496235): myotubularin related protein 3 [K18082; EC 3.1.3.48, 3.1.3.64, 3.1.3.95]
* RRAS2 (102496329): ras-related protein R-Ras2 [K07830]
* MAPK1 (102496453): mitogen-activated protein kinase 1 [K04371; EC 2.7.11.24]
* NRAS (102496534): neuroblastoma RAS viral oncogene homolog [K07828]
* IRS1 (102496620): insulin receptor substrate 1 [K16172]
* RRAGB (102496661): Ras related GTP binding B [K16185]
* MAPK9 (102497095): mitogen-activated protein kinase 9 [K04440; EC 2.7.11.24]
* ATG4B (102497244): autophagy related 4B cysteine peptidase [K08342; EC 3.4.22.-]
* RAF1 (102497488): Raf-1 proto-oncogene, serine/threonine kinase [K04366; EC 2.7.11.1]
* PDPK1 (102497633): 3-phosphoinositide dependent protein kinase 1 [K06276; EC 2.7.11.1]
* BAD (102498069): BCL2 associated agonist of cell death [K02158]
* SQSTM1 (102498598): sequestosome 1 [K14381]
* PRKCQ (102498896): protein kinase C theta [K18052; EC 2.7.11.13]
* GORASP1 (102498991): golgi reassembly stacking protein 1 [K26797]
* ATG4C (102499437): autophagy related 4C cysteine peptidase [K08342; EC 3.4.22.-]
* RUBCN (102499783): RUN and cysteine rich domain containing beclin 1 interacting protein [K19330]
* KRAS (102500069): KRAS proto-oncogene, GTPase [K07827]
* PPP2CB (102500173): protein phosphatase 2 catalytic subunit beta [K04382; EC 3.1.3.16]
* DEPTOR (102500211): DEP domain containing MTOR interacting protein [K20402]
* PIK3CD (102500530): phosphatidylinositol-4,5-bisphosphate 3-kinase catalytic subunit delta [K00922; EC 2.7.1.153]
* ATG13 (102500757): autophagy related 13 [K08331]
* 102500813: cathepsin L1 [K01365; EC 3.4.22.15]
* ATG9A (102500868): autophagy related 9A [K17907]
* C9orf72 (102500922): chromosome unknown open reading frame, human C9orf72 [K23609]
* RAB39B (102501152): RAB39B, member RAS oncogene family [K07925]
* WDFY3 (102501335): WD repeat and FYVE domain containing 3 [K22262]
* 102501394: autophagy-related protein 8-like [K08341]
* PLEKHM1 (102501428): pleckstrin homology and RUN domain containing M1 [K23282]
* RPS27A (102501463): ribosomal protein S27a [K02977]
* IGBP1 (102501859): immunoglobulin binding protein 1 [K17606]
* 102501936: cathepsin L1-like [K01365; EC 3.4.22.15]
* PIK3CB (102502163): phosphatidylinositol-4,5-bisphosphate 3-kinase catalytic subunit beta [K00922; EC 2.7.1.153]
* STK11 (102502422): serine/threonine kinase 11 [K07298; EC 2.7.11.1]
* PRKACB (102502506): protein kinase cAMP-activated catalytic subunit beta [K04345; EC 2.7.11.11]
* RHEB (102502516): Ras homolog enriched in brain [K07208]
* GABARAPL2 (102502678): GABA type A receptor associated protein like 2 [K08341]
* ULK2 (102502826): unc-51 like autophagy activating kinase 2 [K08269; EC 2.7.11.1]
* BECN2 (102502864): beclin 2 [K08334]
* ATG3 (102502989): autophagy related 3 [K08343]
* 106733777: high mobility group protein B1 [K10802]
* 106734036: Ras-related protein R-Ras2 [K07830]
* DAPK3 (106734235): death associated protein kinase 3 [K08803; EC 2.7.11.1]
* 106735435: high mobility group protein B1 [K10802]
* 106735628: insulin receptor substrate 3 [K17445]
* PRKAA1 (106735707): protein kinase AMP-activated catalytic subunit alpha 1 [K07198; EC 2.7.11.31]
* 106736149: ubiquitin-small subunit ribosomal protein S27Ae [K02977]
* 106736453: phosphatidylinositol 4,5-bisphosphate 3-kinase catalytic subunit alpha isoform-like [K00922; EC 2.7.1.153]

Compounds on the reference map, across all species
GDP; GTP; Phosphatidylethanolamine; 1-Phosphatidyl-D-myo-inositol; 1-Phosphatidyl-1D-myo-inositol 3-phosphate; Phosphatidylinositol-3,4,5-trisphosphate

This pathway is Autophagy - animal - Tupaia chinensis (Chinese tree shrew).
KEGG pathway tup04140
Class: Cellular Processes > Transport and catabolism

Autophagy (or macroautophagy) is a cellular catabolic pathway involving in protein degradation, organelle turnover, and non-selective breakdown of cytoplasmic components, which is evolutionarily conserved among eukaryotes and exquisitely regulated. This progress initiates with production of the autophagosome, a double-membrane intracellular structure of reticular origin that engulfs cytoplasmic contents and ultimately fuses with lysosomes for cargo degradation. Autophagy is regulated in response to extra- or intracellular stress and signals such as starvation, growth factor deprivation and ER stress. Constitutive level of autophagy plays an important role in cellular homeostasis and maintains quality control of essential cellular components.

Related pathways
* MAPK signaling pathway; Protein processing in endoplasmic reticulum; Lysosome; mTOR signaling pathway; AMPK signaling pathway; Insulin signaling pathway
